Glycine biosynthesis in Corynebacterium variabile

Class: Amino-acid biosynthesis. Proteins placed by automatic annotation (unreviewed entries).

Sub-pathway: glycine from L-serine
Step 1 of 1: glycine hydroxymethyltransferase (EC 2.1.2.1). Genes: glyA (CVAR292_01327, A0A0X2NMN3)
  (6R)-5,10-methylene-5,6,7,8-tetrahydrofolate + glycine + H2O = (6S)-5,6,7,8-tetrahydrofolate + L-serine [RHEA:15481]
